A KEGG organism pathway
Organism: Polynucleobacter duraquae (Prokaryotes > Bacteria > Betaproteobacteria > Polynucleobacter)
Projected from a reference pathway through KEGG orthologs, so not all of it need apply to this organism.

[Reactions]
* (2R)-3-Sulfolactate <=> 3-Sulfopyruvate. (2R)-3-Sulfolactate + NAD+ <=> 3-Sulfopyruvate + NADH + H+ (R07136, EC 1.1.1.37). Catalysed by malate dehydrogenase: CL55_00011260.
* Links (2R)-3-Sulfolactate and 3-Sulfopyruvate. (2R)-3-Sulfolactate + NADP+ <=> 3-Sulfopyruvate + NADPH + H+ (R07137, EC 1.1.1.338). Catalysed by (2R)-3-sulfolactate dehydrogenase (NADP+): CL55_00014430.
* Links (2R)-3-Sulfolactate and Pyruvate. (2R)-3-Sulfolactate <=> Pyruvate + HSO3- (R07633, EC 4.4.1.24). Catalysed by (2R)-sulfolactate sulfo-lyase subunit alpha: CL55_00014420; (2R)-sulfolactate sulfo-lyase subunit beta: CL55_00014410.

Name of this pathway: Sulfoquinovose metabolism - Polynucleobacter duraquae
KEGG pathway pdq00566
